Organism: Glycine max
Source: MapMan bin assignment (MapMan store resource 533)

Genes assigned to this bin (15):
glyma.11g205900, LOC100778302, LOC100780452, LOC100780727, LOC100785169, LOC100789796, LOC100789910, LOC100792658, LOC100801306, LOC100802691, LOC100803735, LOC100806519, LOC100807561, LOC100815076, LOC100816853

MapMan bin: Vesicle trafficking > retrograde trafficking > Coat protein I (COPI) coatomer machinery > coat protein recruiting > ARF-GTPase activation > class II ARF-GAP protein
Identifier: 22.2.1.2.3.2
Parent bin: Vesicle trafficking > retrograde trafficking > Coat protein I (COPI) coatomer machinery > coat protein recruiting > ARF-GTPase activation
